Organism: Slackia isoflavoniconvertens. Proteins placed by automatic annotation (unreviewed entries).

Member: UDP-N-acetylglucosamine diphosphorylase (EC 2.7.7.23); glucosamine-1-phosphate N-acetyltransferase (EC 2.3.1.157). Genes: glmU (DMP05_07425, A0A3N0IC37)
  N-acetyl-alpha-D-glucosamine 1-phosphate + UTP + H(+) = UDP-N-acetyl-alpha-D-glucosamine + diphosphate [RHEA:13509]
  alpha-D-glucosamine 1-phosphate + acetyl-CoA = N-acetyl-alpha-D-glucosamine 1-phosphate + CoA + H(+) [RHEA:13725]

Pathway: LPS lipid A biosynthesis (bacterial outer membrane biogenesis) in Slackia isoflavoniconvertens.
